L-phenylalanine biosynthesis in Rodentibacter rarus

Class: Amino-acid biosynthesis. Proteins placed by automatic annotation (unreviewed entries).

Sub-pathway: phenylpyruvate from prephenate
Step 1 of 1: prephenate dehydratase (EC 4.2.1.51); chorismate mutase (EC 5.4.99.5). Genes: BKK50_04455 (A0A1V3IP01)
  prephenate + H(+) = 3-phenylpyruvate + CO2 + H2O [RHEA:21648]
  chorismate = prephenate [RHEA:13897]
